MapMan bin: RNA biosynthesis > RNA polymerase II-dependent transcription > transcription co-activation > TFIId complex
Species: Chara braunii
Database: MapMan bin assignment (PLAZA 5.0)
Identifier: 15.3.4.2
Parent bin: RNA biosynthesis > RNA polymerase II-dependent transcription > transcription co-activation
Child terms with annotated genes: RNA biosynthesis > RNA polymerase II-dependent transcription > transcription co-activation > TFIId complex > component TAF15 (1); RNA biosynthesis > RNA polymerase II-dependent transcription > transcription co-activation > TFIId complex > component HAF/TAF1 (1); RNA biosynthesis > RNA polymerase II-dependent transcription > transcription co-activation > TFIId complex > component TAF4 (1); RNA biosynthesis > RNA polymerase II-dependent transcription > transcription co-activation > TFIId complex > component TAF7 (1); RNA biosynthesis > RNA polymerase II-dependent transcription > transcription co-activation > TFIId complex > component TAF8 (1); RNA biosynthesis > RNA polymerase II-dependent transcription > transcription co-activation > TFIId complex > component TAF11 (1); RNA biosynthesis > RNA polymerase II-dependent transcription > transcription co-activation > TFIId complex > component SPT3/TAF13 (1); RNA biosynthesis > RNA polymerase II-dependent transcription > transcription co-activation > TFIId complex > component TAF14 (1)

RNA biosynthesis > RNA polymerase II-dependent transcription > transcription co-activation > TFIId complex > component TAF15 (1):
CBR_g224

RNA biosynthesis > RNA polymerase II-dependent transcription > transcription co-activation > TFIId complex > component HAF/TAF1 (1):
CBR_g2821

RNA biosynthesis > RNA polymerase II-dependent transcription > transcription co-activation > TFIId complex > component TAF4 (1):
CBR_g49838

RNA biosynthesis > RNA polymerase II-dependent transcription > transcription co-activation > TFIId complex > component TAF7 (1):
CBR_g22380

RNA biosynthesis > RNA polymerase II-dependent transcription > transcription co-activation > TFIId complex > component TAF8 (1):
CBR_g23033

RNA biosynthesis > RNA polymerase II-dependent transcription > transcription co-activation > TFIId complex > component TAF11 (1):
CBR_g22400

RNA biosynthesis > RNA polymerase II-dependent transcription > transcription co-activation > TFIId complex > component SPT3/TAF13 (1):
CBR_g31434

RNA biosynthesis > RNA polymerase II-dependent transcription > transcription co-activation > TFIId complex > component TAF14 (1):
CBR_g20117
